Carbohydrate-active enzymes of one genome, by CAZy family (locus or protein name [GenBank protein]).
Glycoside Hydrolases (GH) in 1 proteins; GlycosylTransferases (GT) in 1 proteins; Polysaccharide Lyases (PL) in 1 proteins; Auxiliary Activitys (AA) in 1 proteins; Carbohydrate-Binding Modules (CBM) in 3 proteins

GH18
  chitinase [AOW41438.1]
GT8
  p13 [AOW41374.1]
PL23
  odv-e66 [AOW41484.1]
AA10
  gp37 [AOW41440.1]
CBM14
  ORF [AOW41419.1]
  ORF [AOW41357.1]
  chtBD2 [AOW41349.1]

This is Trichoplusia ni granulovirus.